Tyrosine Biosynthesis (PW399554)

Organism: Escherichia coli (strain ATCC 55124 / KO11)
Category: Metabolic
Propagated by homology from PW000806

Description:
Tyrosine is one of the amino acid used in protein synthesis. The tyrosine biosynthesis pathways is connected with the chorismate biosynthesis pathway. Chorismate biosynthesis produce the chorismate, which can further be converted to prephenate by T-protein. Combined with cofactor, NAD, prephenate has been further converted to 4-Hydroxyphenylpyruvic acid by T-protein with generated NADH and carbon dioxide. Tyrosine aminotransferase catalyzes 4-Hydroxyphenylpyruvic acid to tyrosine, and also converts glutamic acid to oxoglutaric acid. Tyrosine will be further catalyzed into various molecules such as 2-iminoacetate, p-Cresol, 5'Deoxyadenosine and L-Methionine; or it will be exported from cell via the lysine exporter.

Genes in the diagram:
pagP

Compounds and other labels in the diagram:
2-iminoacetate; 4-Hydroxyphenylpyruvic acid; 5'-Deoxyadenosine; Carbon dioxide; Chorismate; Hydrogen Ion; L-Glutamic acid; L-Methionine; L-Tyrosine; Lipid A; NAD; NADH; NADP; NADPH; O-Phosphotyrosine; Oxoglutaric acid; p-Cresol; Phosphate; Prephenate; S-Adenosylmethionine; Water